Regulon: Vradi10g07010 targets
Species: Vigna radiata
Database: PlantRegMap
Method: promoter scan with the factor's binding motif, no further support

Genes with the motif in their promoter (127):
Vradi07g08400, Vradi05g17430, Vradi0154s00090, Vradi0171s00080, Vradi08g07390, Vradi09g05060, Vradi01g08830, Vradi06g06780, Vradi07g31420, Vradi0405s00020, Vradi04g08260, Vradi04g00600, Vradi07g11620, Vradi02g04210, Vradi02g10250, Vradi02g04000, Vradi07g26800, Vradi05g18390, Vradi08g09190, Vradi07g25150, Vradi0048s00080, Vradi02g01220, Vradi06g09040, Vradi09g02310, Vradi02g11010,
Vradi01g12110, Vradi03g03110, Vradi0179s00110, Vradi06g06450, Vradi05g08970, Vradi04g08080, Vradi07g31140, Vradi11g10040, Vradi02g01730, Vradi02g14550, Vradi07g13490, Vradi01g09330, Vradi0303s00030, Vradi10g11740, Vradi0070s00410, Vradi10g02970, Vradi06g02600, Vradi0349s00030, Vradi05g13810, Vradi01g03220, Vradi0201s00180, Vradi07g02510, Vradi03g07670, Vradi02g05730, Vradi07g18590,
Vradi01g13150, Vradi05g13520, Vradi02g09860, Vradi0171s00280, Vradi06g00500, Vradi0246s00050, Vradi06g07630, Vradi04g05030, Vradi10g11750, Vradi01g02480, Vradi03g03530, Vradi06g06490, Vradi08g14750, Vradi05g14930, Vradi02g13080, Vradi08g17470, Vradi0179s00260, Vradi08g16010, Vradi0475s00050, Vradi04g05300, Vradi07g03500, Vradi0165s00140, Vradi06g08790, Vradi08g09040, Vradi08g17340,
Vradi05g19360, Vradi08g21430, Vradi07g22020, Vradi06g04480, Vradi01g08530, Vradi02g04850, Vradi07g07980, Vradi06g00700, Vradi11g12450, Vradi08g14790, Vradi0223s00420, Vradi07g02790, Vradi11g11280, Vradi0273s00080, Vradi05g04610, Vradi07g08560, Vradi0043s00350, Vradi09g07990, Vradi0007s01510, Vradi08g09030, Vradi05g21790, Vradi02g06620, Vradi10g01800, Vradi06g13880, Vradi07g19300,
Vradi06g05170, Vradi01g12950, Vradi09g01100, Vradi0160s00200, Vradi11g09160, Vradi07g04940, Vradi07g12050, Vradi11g06510, Vradi08g05960, Vradi07g15630, Vradi03g05030, Vradi07g06590, Vradi05g18690, Vradi0043s00410, Vradi03g06800, Vradi06g07930, Vradi07g24420, Vradi08g15330, Vradi07g00010, Vradi10g02730, Vradi04g07880, Vradi07g09120, Vradi11g12010, Vradi0070s00200, Vradi07g14880,
Vradi01g10150, Vradi05g02610
